Aminoacyl-tRNA biosynthesis in unclassified Clostridiales 2 (metagenomic species pangenome msp_1374)
Subsystem of Gut microbiome atlas model msp_1374, a genome-scale metabolic model of unclassified Clostridiales 2 (metagenomic species pangenome msp_1374). It holds 17 reactions.
The model file names no subsystems; reactions are grouped by the subsystem or pathway that their identifiers have in BiGG, VMH, KEGG or MetaCyc, so a group may be only a fragment of its pathway.

1. L-Tyrosine:tRNA(Tyr) ligase (AMP-forming), EC 6.1.1.1
   ATP + H+ + L-Tyrosine + tRNA(Tyr) → PPi + AMP + L-Tyrosyl-tRNA(Tyr)  (cytosol)

2. L-Alanine:tRNA(Ala) ligase (AMP-forming), EC 6.1.1.7
   ATP + L-Alanine + H+ + tRNA(Ala) → PPi + AMP + L-Alanyl-tRNA  (cytosol)

3. L-Arginine:tRNA(Arg) ligase (AMP-forming), EC 6.1.1.19
   ATP + L-Arginine + H+ + tRNA(Arg) → PPi + AMP + L-Arginyl-tRNA  (cytosol)

4. L-Asparagine:tRNA(Asn) ligase (AMP-forming), EC 6.1.1.22
   ATP + H+ + L-Asparagine + tRNA(Asn) → PPi + AMP + Asn-tRNA(Asn)  (cytosol)

5. L-Cysteine:tRNA(Cys) ligase (AMP-forming), EC 6.1.1.16
   ATP + H+ + L-Cysteine + tRNA(Cys) → PPi + AMP + L-Cysteinyl-tRNA(Cys)  (cytosol)

6. Glycine:tRNA(Gly) ligase (AMP-forming), EC 6.1.1.14
   ATP + Glycine + H+ + tRNA(Gly) → PPi + AMP + Glycyl-tRNA(Gly)  (cytosol)

7. L-Histidine:tRNA(His) ligase (AMP-forming), EC 6.1.1.21
   ATP + H+ + L-Histidine + tRNA(His) → PPi + AMP + L-Histidyl-tRNA(His)  (cytosol)

8. L-Isoleucine:tRNA(Ile) ligase (AMP-forming), EC 6.1.1.5
   ATP + H+ + L-Isoleucine + tRNA(Ile) → PPi + AMP + L-Isoleucyl-tRNA(Ile)  (cytosol)

9. L-Leucine:tRNA(Leu) ligase (AMP-forming), EC 6.1.1.4
   ATP + H+ + L-Leucine + tRNA(Leu) → PPi + AMP + L-Leucyl-tRNA  (cytosol)

10. L-Methionine:tRNAMet ligase (AMP-forming), EC 6.1.1.10
   ATP + L-Methionine + H+ + tRNA(Met) → PPi + AMP + L-Methionyl-tRNA  (cytosol)

11. L-Phenylalanine:tRNA(Ala) ligase (AMP-forming), EC 6.1.1.20
   ATP + L-Phenylalanine + H+ + tRNA(Phe) → PPi + AMP + L-Phenylalanyl-tRNA(Phe)  (cytosol)

12. L-Proline:tRNA(Pro) ligase (AMP-forming), EC 6.1.1.15
   ATP + H+ + L-Proline + tRNA(Pro) → PPi + AMP + L-Prolyl-tRNA(Pro)  (cytosol)

13. L-Serine:tRNA(Ser) ligase (AMP-forming), EC 6.1.1.11
   ATP + L-Serine + tRNA(Ser) → PPi + AMP + L-Seryl-tRNA(Ser)  (cytosol)

14. L-Threonine:tRNA(Thr) ligase (AMP-forming), EC 6.1.1.3
   ATP + L-Threonine + tRNA(Thr) → PPi + AMP + L-Threonyl-tRNA(Thr)  (cytosol)

15. L-Tryptophan -tRNA(Trp) ligase (AMP-forming), EC 6.1.1.2
   ATP + L-Tryptophan + H+ + tRNA(Trp) → PPi + AMP + L-Tryptophanyl-tRNA(Trp)  (cytosol)

16. L-Valine:tRNAVal ligase (AMP-forming), EC 6.1.1.9
   ATP + H+ + L-Valine + tRNA(Val) → PPi + AMP + L-Valyl-tRNA(Val)  (cytosol)

17. L-Aspartate:tRNA(Asp) ligase (AMP-forming), EC 6.1.1.12, 6.1.1.23
   ATP + L-Aspartate + H+ + tRNA(Asp) → PPi + AMP + L-Aspartyl-tRNA(Asp)  (cytosol)